Protein modification > glycosylation > O-linked glycosylation > hydroxyproline O-linked glycosylation
Utricularia gibba, MapMan bin assignment (PLAZA 5.0)

Identifier: 18.1.2.1
Parent bin: Protein modification > glycosylation > O-linked glycosylation
Child terms with annotated genes: Protein modification > glycosylation > O-linked glycosylation > hydroxyproline O-linked glycosylation > hydroxyproline-O-arabinosyltransferase (HPAT) (2); Protein modification > glycosylation > O-linked glycosylation > hydroxyproline O-linked glycosylation > hydroxyproline-O-galactosyltransferase (HPGT) (1); Protein modification > glycosylation > O-linked glycosylation > hydroxyproline O-linked glycosylation > arabinosyltransferase (RRA) (1)

Protein modification > glycosylation > O-linked glycosylation > hydroxyproline O-linked glycosylation > hydroxyproline-O-arabinosyltransferase (HPAT) (2):
- unitig_0.g299
- unitig_578.g16658

Protein modification > glycosylation > O-linked glycosylation > hydroxyproline O-linked glycosylation > hydroxyproline-O-galactosyltransferase (HPGT) (1):
- unitig_0.g1767

Protein modification > glycosylation > O-linked glycosylation > hydroxyproline O-linked glycosylation > arabinosyltransferase (RRA) (1):
unitig_32.g11132
